Regulon: Pavir.7KG292400 targets
Species: Panicum virgatum
Database: PlantRegMap
Method: promoter motif matches that lie in conserved elements or pass the FunTFBS conservation filter

Targets with a functional binding site (FunTFBS) (23):
Pavir.9NG251300 Pavir.6NG180200 Pavir.7KG072500 Pavir.8KG343900 Pavir.5NG329600 Pavir.2NG200800 Pavir.1NG089200 Pavir.1NG538100 Pavir.7KG218800 Pavir.3KG524400 Pavir.2KG467000 Pavir.3NG143300 Pavir.8NG162100 Pavir.9NG251100 Pavir.7KG232200 Pavir.5KG452400 Pavir.2NG209000 Pavir.1NG358800 Pavir.5NG269200 Pavir.5KG015900 Pavir.6NG205000 Pavir.9KG578400 Pavir.2NG286400

Targets with a motif in a conserved element (165):
Pavir.8KG087500, Pavir.5KG777300, Pavir.2NG199500, Pavir.9KG577300, Pavir.4NG287600, Pavir.1KG052200, Pavir.7NG186200, Pavir.9NG657200, Pavir.4KG173600, Pavir.9NG403200, Pavir.2NG089400, Pavir.9KG633600, Pavir.6NG061700, Pavir.6KG206000, Pavir.9KG109200, Pavir.1NG020600, Pavir.J087300, Pavir.9KG136000, Pavir.4KG266000, Pavir.5KG778400, Pavir.9NG278600, Pavir.1NG185900, Pavir.1NG394700, Pavir.9NG708100, Pavir.J451700,
Pavir.4NG123300, Pavir.1KG179200, Pavir.5KG738000, Pavir.1KG486700, Pavir.1NG554500, Pavir.J138800, Pavir.J518800, Pavir.6NG121100, Pavir.8KG360200, Pavir.5NG059400, Pavir.1NG291300, Pavir.2NG641800, Pavir.2NG409100, Pavir.6NG098400, Pavir.8KG158900, Pavir.5NG095400, Pavir.1NG388500, Pavir.9NG234200, Pavir.6KG403000, Pavir.7NG274100, Pavir.J586300, Pavir.7NG237200, Pavir.4KG382400, Pavir.9KG564900, Pavir.4NG131400,
Pavir.9NG232200, Pavir.1KG541100, Pavir.6KG133100, Pavir.9NG501600, Pavir.3NG305500, Pavir.6KG387400, Pavir.5KG092100, Pavir.9KG466000, Pavir.5KG723200, Pavir.3NG171200, Pavir.5KG524300, Pavir.6KG232800, Pavir.2KG516900, Pavir.9KG136100, Pavir.2KG391800, Pavir.J023100, Pavir.J785000, Pavir.7KG220600, Pavir.1KG123900, Pavir.7KG041100, Pavir.1NG541500, Pavir.5KG412500, Pavir.9NG161400, Pavir.8NG285700, Pavir.9NG677500,
Pavir.5KG395000, Pavir.9KG470900, Pavir.9KG077100, Pavir.9NG051100, Pavir.5KG395300, Pavir.7KG285900, Pavir.2NG221100, Pavir.9NG268400, Pavir.7NG398400, Pavir.1KG555700, Pavir.8NG342400, Pavir.4KG379200, Pavir.9KG181000, Pavir.3KG390700, Pavir.5NG484800, Pavir.5KG569700, Pavir.3KG032200, Pavir.5KG524900, Pavir.4NG237400, Pavir.9KG474300, Pavir.5KG518900, Pavir.9NG630900, Pavir.J278500, Pavir.2KG175300, Pavir.2NG146800,
Pavir.2NG601800, Pavir.1NG545300, Pavir.5NG190400, Pavir.4NG237300, Pavir.2NG199400, Pavir.3NG021900, Pavir.6KG358400, Pavir.6NG180100, Pavir.7NG417400, Pavir.4KG354200, Pavir.5NG108700, Pavir.5KG537400, Pavir.J563300, Pavir.J755800, Pavir.2KG312200, Pavir.1KG029200, Pavir.1KG516600, Pavir.9NG402800, Pavir.3NG015900, Pavir.3NG226600, Pavir.J078600, Pavir.9KG563900, Pavir.9NG767900, Pavir.1KG234100, Pavir.9KG109300,
Pavir.4NG285200, Pavir.1NG554400, Pavir.5NG363000, Pavir.8KG039400, Pavir.6NG047500, Pavir.5KG547100, Pavir.6NG147200, Pavir.9NG113000, Pavir.1NG185800, Pavir.1NG191400, Pavir.2KG277200, Pavir.7NG281500, Pavir.9KG407000, Pavir.8NG124200, Pavir.9NG278500, Pavir.6KG285600, Pavir.1NG558500, Pavir.9NG329600, Pavir.9KG140200, Pavir.1KG352200, Pavir.7KG431000, Pavir.4KG348700, Pavir.3NG226500, Pavir.1KG218300, Pavir.J290600,
Pavir.4NG243000, Pavir.4NG242800, Pavir.9NG565300, Pavir.1KG077000, Pavir.5NG095500, Pavir.6NG356200, Pavir.9NG198300, Pavir.9NG519600, Pavir.4NG242900, Pavir.J755700, Pavir.J673000, Pavir.1NG537500, Pavir.6NG270600, Pavir.8KG341600, Pavir.9KG215000
